# Acarbose and validamycin biosynthesis - Phycicoccus sp. HDW14
KEGG pathway phw00525
Organism: Phycicoccus sp. HDW14 (Prokaryotes > Bacteria > Actinomycetota > Phycicoccus)
The steps and any description are KEGG's general ones. This genome's genes are matched to them by orthology.
Class: Metabolism > Biosynthesis of other secondary metabolites

## Reactions
  D-Glucose 1-phosphate => dTDP-glucose. dTTP + D-Glucose 1-phosphate <=> Diphosphate + dTDP-glucose (R02328, EC 2.7.7.24). Catalysed by glucose-1-phosphate thymidylyltransferase: rfbA (G7075_02480).
  dTDP-glucose => dTDP-4-oxo-6-deoxy-D-glucose. dTDP-glucose <=> dTDP-4-oxo-6-deoxy-D-glucose + H2O (R06513, EC 4.2.1.46). Catalysed by dTDP-glucose 4,6-dehydratase: rfbB (G7075_02485), G7075_07245.
